AGORA2 Alcaligenes faecalis subsp faecalis NBRC 13111: genome-scale metabolic model of Alcaligenes faecalis subsp faecalis NBRC 13111 (version 2.01)
AGORA2 reconstructs the metabolism of human-associated microbes: drafts from KBase/ModelSEED refined with the DEMETER pipeline (Heinken et al. 2023, PMID 36658342).

The model has 1620 reactions, 1415 metabolites and 782 genes. Metabolites by compartment: cytosol 1111, extracellular space 152, periplasm 152.

Subsystems (reactions, genes):
- Transport, periplasmatic: 315, 0
- Glycerophospholipid metabolism: 179, 21
- Exchange/demand reaction: 164, 109
- Fatty acid synthesis: 156, 38
- Nucleotide interconversion: 56, 35
- Cell wall biosynthesis: 36, 21
- Valine, leucine, and isoleucine metabolism: 35, 43
- Lipopolysaccharide biosynthesis: 30, 15
- Arginine and proline metabolism: 28, 33
- Folate metabolism: 25, 17
- Glycolysis/gluconeogenesis: 24, 39
- Phenylalanine metabolism: 24, 24
- Citric acid cycle: 22, 19
- Reactions with no subsystem: 21, 17
- Pyruvate metabolism: 20, 38
- Histidine metabolism: 20, 32
- Glyoxylate and dicarboxylate metabolism: 19, 31
- Glycine, serine, alanine, and threonine metabolism: 19, 34
- Methionine and cysteine metabolism: 18, 30
- Peptide metabolism: 18, 4
- Tryptophan metabolism: 17, 23
- Terpenoid backbone biosynthesis: 17, 11
- Propanoate metabolism: 16, 22
- Ubiquinone and other terpenoid-quinone biosynthesis: 16, 14
- NAD metabolism: 15, 13
- Butanoate metabolism: 13, 13
- Fatty acid oxidation: 13, 14
- Vitamin B2 metabolism: 13, 14
- Vitamin B6 metabolism: 12, 11
- Vitamin B12 metabolism: 12, 5
- Lysine metabolism: 12, 9
- Purine synthesis: 12, 12
- CoA synthesis: 11, 10
- Alanine and aspartate metabolism: 11, 24
- Glutamate metabolism: 10, 13
- Aminosugar metabolism: 10, 12
- Pyrimidine synthesis: 10, 17
- Pyrimidine catabolism: 10, 7
- Tyrosine metabolism: 9, 23
- Pentose phosphate pathway: 9, 8
- Benzoate degradation: 8, 10
- Purine catabolism: 8, 11
- Urea cycle: 8, 13
- Thiamine metabolism: 8, 13
- Sulfur metabolism: 8, 11
- Heme synthesis: 8, 7
- Biotin metabolism: 7, 11
- Beta-alanine metabolism: 6, 16
- Glutathione metabolism: 6, 9
- Pentose and glucuronate interconversions: 6, 7
- Cholesterol metabolism: 6, 8
- Nitrogen metabolism: 6, 8
- Fructose and mannose metabolism: 5, 5
- Unassigned: 5, 5
- Nucleotide salvage pathway: 3, 3
- Galactose metabolism: 3, 6
- Naphthalene degradation: 3, 6
- Others: 3, 9
- Inositol phosphate metabolism: 3, 2
- ROS detoxification: 3, 10
- Polycyclic aromatic hydrocarbon degradation: 2, 6
- Aminobenzoate degradation: 2, 2
- Vitamin A metabolism: 2, 6
- Methane metabolism: 2, 1
- Nucleotide sugar metabolism: 2, 3
- tRNA Charging: 2, 2
- Miscellaneous: 2, 3
- Drug metabolism: 2, 0
- Bile acid synthesis: 2, 6
- Selenoamino acid metabolism: 2, 4
- Transport, extracellular: 1, 0
- Ascorbate and aldarate metabolism: 1, 1
- Tetrahydrobiopterin metabolism: 1, 2
- Biosynthesis of siderophore group nonribosomal peptides: 1, 3
- Taurine and hypotaurine metabolism: 1, 2
- Aminophosphonate metabolism: 1, 1
- Oxidative phosphorylation: 1, 1
- Lipoate metabolism: 1, 2
- Steroid metabolism: 1, 1
- Starch and sucrose metabolism: 1, 1

Biomass reaction biomass407: 0.0030965 10-Formyltetrahydrofolate + 0.0030965 2-Demethylmenaquinone 8 + 0.0030965 5-Methyltetrahydrofolate + 0.0030965 acyl carrier protein + 0.025011 Peptidoglycan polymer (n subunits) + 0.0030965 Adenosylcobalamin + 0.42793 L-alanine + 0.0030965 S-Adenosyl-L-methionine + 0.2467 L-arginine + 0.20083 L-asparagine + 0.20083 L-aspartate + 40.1102 ATP + 0.0030965 calcium(2+) + 0.0030965 Chloride + 0.010648 cardiolipin (tetraoctadecanoyl, n-C18:0) + 0.010648 cardiolipin (14-methyl-hexadecanoyl, anteiso-C17) + 0.010648 cardiolipin (15-methyl-hexadecanoyl, iso-C17) + 0.0030965 Coenzyme A + 0.0030965 Co2+ + 0.025011 core oligosaccharide lipid A + 0.084104 CTP + 0.0030965 Cu2+ + 0.076146 L-cysteine + 0.013888 dATP + 0.018152 dCTP + 0.018152 dGTP + DNA replication + 0.02504 dTDP-L-rhamnose + 0.013888 dTTP + 0.0030965 Flavin adenine dinucleotide oxidized + 0.0030965 Fe2+ + 0.0030965 Fe3+ + 0.21909 L-glutamine + 0.21909 L-glutamate + 0.50987 Glycine + 0.0030965 Reduced glutathione + 0.13541 GTP + 35.5403 Water + 0.079264 L-histidine + 0.2418 L-isoleucine + 0.0030965 potassium + 0.02504 KDO(2)-lipid IV(A) with laurate + 0.37539 L-leucine + 0.28544 L-lysine + 0.1278 L-methionine + 0.0030965 magnesium + 0.0030965 Mn2+ + 0.0030965 Menaquinone 8 + 0.0030965 Nicotinamide adenine dinucleotide + 0.0030965 Nicotinamide adenine dinucleotide phosphate + 0.010648 phosphatidylethanolamine (dioctadecanoyl, n-C18:0) + 0.010648 Phosphatidylethanolamine (14-methyl-hexadecanoyl, anteiso-C17) + 0.010648 Phosphatidylethanolamine (15-methyl-hexadecanoyl, iso-C17) + 0.010648 Phosphatidylglycerol (dioctadecanoyl, n-C18:0) + 0.010648 Phosphatidylglycerol (14-methyl-hexadecanoyl, anteiso-C17) + 0.010648 Phosphatidylglycerol (15-methyl-hexadecanoyl, iso-C17) + 0.15452 L-phenylalanine + 0.0030965 Protoheme + 0.18435 L-proline + Protein biosynthesis + 0.0030965 Putrescine + 0.0030965 Pyridoxal 5-phosphate + 0.0030965 Ubiquinone-8 + 0.0030965 Riboflavin + RNA transcription + 0.17946 L-serine + 0.0030965 Siroheme + 0.0030965 sulfate + 0.0030965 Spermidine + 0.0030965 5,6,7,8-Tetrahydrofolate + 0.0030965 Thiamine diphosphate + 0.21107 L-threonine + 0.047202 L-tryptophan + 0.12068 L-tyrosine + 0.025011 Undecaprenyl diphosphate + 0.090832 UTP + 0.35223 L-valine + 0.0030965 Zinc => 0.025011 Peptidoglycan polymer (n-1 subunits) + 40 ADP + 0.0030965 apoprotein + Produced biomass + 0.0030965 Cobinamide + 0.0030965 5,6-Dimethylbenzimidazole + 40 proton + 39.9969 hydrogenphosphate + 0.4846 Diphosphate